EMBL GEMs Wolinella succinogenes DSM 1740 DSMZ 1740: Anaplerotic Reactions
Organism: Wolinella succinogenes DSM 1740 DSMZ 1740
5 reactions and 4 genes.
The model file names no subsystems; reactions are grouped by the subsystem or pathway that their identifiers have in BiGG, VMH, KEGG or MetaCyc, so a group may be only a fragment of its pathway.

- L-Malate + NAD+ => CO2 + NADH + Pyruvate in the cytosol. Malic enzyme (NAD) (EC 1.1.1.39), encoded by WP_011138134.1.
- L-Malate + NADP+ => CO2 + NADPH + Pyruvate in the cytosol. Malic enzyme (NADP) (EC 1.1.1.40), encoded by WP_011138134.1.
- H2O + Diphosphate => H+ + 2 Phosphate in the cytosol. Inorganic diphosphatase (EC 3.6.1.1), encoded by WP_011139589.1 or WP_041571896.1.
- H2O + Inorganic triphosphate => H+ + Phosphate + Diphosphate in the cytosol. Inorganic triphosphatase (EC 3.6.1.25), encoded by WP_041571896.1.
- CO2 + H2O + Phosphoenolpyruvate => H+ + Oxaloacetate + Phosphate in the cytosol. Phosphoenolpyruvate carboxylase (EC 4.1.1.31), encoded by WP_011139670.1.